GDP-alpha-D-mannose biosynthesis in Halomonas fontilapidosi

Class: Nucleotide-sugar biosynthesis. Proteins placed by automatic annotation (unreviewed entries).

Sub-pathway: GDP-alpha-D-mannose from alpha-D-mannose 1-phosphate (GTP route)
Step 1 of 1: mannose-1-phosphate guanylyltransferase (EC 2.7.7.13). Genes: FHR95_003223 (A0A7W5DMP6)
  alpha-D-mannose 1-phosphate + GTP + H(+) = GDP-alpha-D-mannose + diphosphate [RHEA:15229]
